Protoporphyrin-IX biosynthesis in Hydrogenimonas thermophila

Class: Porphyrin-containing compound metabolism. Proteins placed by automatic annotation (unreviewed entries).

Sub-pathway: 5-aminolevulinate from L-glutamyl-tRNA(Glu)
Step 1 of 2: glutamyl-tRNA reductase (EC 1.2.1.70). Genes: hemA (SAMN05216234_1217, A0A1I5QLU1)
  (S)-4-amino-5-oxopentanoate + tRNA(Glu) + NADP(+) = L-glutamyl-tRNA(Glu) + NADPH + H(+) [RHEA:12344]
Step 2 of 2: glutamate-1-semialdehyde 2,1-aminomutase (EC 5.4.3.8). Genes: hemL (SAMN05216234_12917, A0A1I5RWM8)
  (S)-4-amino-5-oxopentanoate = 5-aminolevulinate [RHEA:14265]

Sub-pathway: coproporphyrinogen-III from 5-aminolevulinate
Step 1 of 4: porphobilinogen synthase (EC 4.2.1.24). Genes: SAMN05216234_1565 (A0A1I5U7K2)
  2 5-aminolevulinate = porphobilinogen + 2 H2O + H(+) [RHEA:24064]
Step 2 of 4: hydroxymethylbilane synthase (EC 2.5.1.61). Genes: hemC (SAMN05216234_1213, A0A1I5QLZ7)
  4 porphobilinogen + H2O = hydroxymethylbilane + 4 NH4(+) [RHEA:13185]
Step 3 of 4: uroporphyrinogen-III synthase (EC 4.2.1.75). Genes: SAMN05216234_10580 (A0A1I5MA98)
  hydroxymethylbilane = uroporphyrinogen III + H2O [RHEA:18965]
Step 4 of 4: uroporphyrinogen decarboxylase (EC 4.1.1.37). Genes: hemE (SAMN05216234_10427, A0A1I5LVG0)
  uroporphyrinogen III + 4 H(+) = coproporphyrinogen III + 4 CO2 [RHEA:19865]

Sub-pathway: protoporphyrinogen-IX from coproporphyrinogen-III (AdoMet route)
Step 1 of 1: coproporphyrinogen dehydrogenase (EC 1.3.98.3). Genes: SAMN05216234_1332 (A0A1I5SD25)
  coproporphyrinogen III + 2 S-adenosyl-L-methionine = protoporphyrinogen IX + 2 5'-deoxyadenosine + 2 L-methionine + 2 CO2 [RHEA:15425]

Sub-pathway: protoporphyrin-IX from protoporphyrinogen-IX
Step 1 of 1. Genes: SAMN05216234_11010 (A0A1I5NEB3)
  protoporphyrinogen IX + 3 A = protoporphyrin IX + 3 AH2 [RHEA:62000]
